Glycerophospholipid metabolism in Thermosulfurimonas dismutans

Class: Membrane lipid metabolism. Proteins placed by automatic annotation (unreviewed entries).

Member: glycerol-3-phosphate dehydrogenase [NAD(P)(+)] (EC 1.1.1.94); glycerol-3-phosphate dehydrogenase (NAD(+)) (EC 1.1.1.8). Genes: gpsA (TDIS_1333, A0A179D3B0)
  sn-glycerol 3-phosphate + NAD(+) = dihydroxyacetone phosphate + NADH + H(+) [RHEA:11092]
  sn-glycerol 3-phosphate + NADP(+) = dihydroxyacetone phosphate + NADPH + H(+) [RHEA:11096]
